Methionine biosynthesis in Mycetohabitans rhizoxinica HKI 454

Genome GCF_000198775.1 (Betaproteobacteria); 6 of 10 orthologous groups present.

- ThrA, Homoserine dehydrogenase (COG0460; EC 1.1.1.3): RBRH_RS06070 (WP_041754234.1, 443 aa)
- MetC, Cystathionine gamma-synthase (COG0626; EC 2.5.1.48): RBRH_RS05935 (WP_049786453.1, 401 aa), RBRH_RS08730 (WP_049786409.1, 406 aa)
- MetE, Methionine synthase II (cobalamin-independent) (COG0620; EC 2.1.1.14): RBRH_RS00275 (WP_013433842.1, 759 aa)
- MetH1, Methionine synthase I (cobalamin-dependent), methyltransferase domain (COG0646; EC 2.1.1.13): RBRH_RS17450 (WP_083813523.1, 349 aa)
- MetH2, Methionine synthase I, cobalamin-binding domain (COG1410; EC 2.1.1.13): RBRH_RS11455 (WP_173362424.1, 905 aa)
- MetK, S-adenosylmethionine synthetase (COG0192; EC 2.5.1.6): RBRH_RS11885 (WP_013436555.1, 395 aa)
Not found in this genome: MetA (COG1897), MET2 (COG2021), MET17 (COG2873), MetK2 (COG1812)
